Organism: Acer truncatum
Source: MapMan bin assignment (PLAZA 5.0)

Genes assigned to this bin (1):
- Atru.chr11.1223

MapMan bin: RNA biosynthesis > DNA-dependent RNA polymerase (Pol) complexes > Pol II catalytic components > subunit 2
Identifier: 15.1.2.2
Parent bin: RNA biosynthesis > DNA-dependent RNA polymerase (Pol) complexes > Pol II catalytic components
